Exchange/demand reaction in Capnocytophaga sp oral taxon 329 str F0087
Subsystem of AGORA2 Capnocytophaga sp oral taxon 329 str F0087, a genome-scale metabolic model of Capnocytophaga sp oral taxon 329 str F0087, version 2.01. It holds 446 reactions and 100 genes.

- ATP + H2O => ADP + H+ + phosphate in the cytosol. Demand for ATP, Cytosolic, no gene assigned.
- => DNA replication in the cytosol. DNA replication, encoded by HMPREF9074_RS01915 and unknown gene and HMPREF9074_RS01950 and unknown gene and (HMPREF9074_RS02790 or HMPREF9074_RS02795) and HMPREF9074_RS07945 and (HMPREF9074_RS07735 or HMPREF9074_RS07730) and HMPREF9074_RS00775 and unknown genes and HMPREF9074_RS10085 and HMPREF9074_RS03440 and HMPREF9074_RS08975 and HMPREF9074_RS03475 and HMPREF9074_RS06850 and HMPREF9074_RS04860 and unknown genes and HMPREF9074_RS08405 and unknown gene and HMPREF9074_RS00175 and HMPREF9074_RS02770 and (HMPREF9074_RS06570 or HMPREF9074_RS08180).
- => Protein biosynthesis in the cytosol. Protein biosynthesis, encoded by HMPREF9074_RS00265 and HMPREF9074_RS01990 and HMPREF9074_RS02165 and HMPREF9074_RS08005 and HMPREF9074_RS01835 and HMPREF9074_RS02160 and HMPREF9074_RS11855 and HMPREF9074_RS02185 and HMPREF9074_RS02075 and HMPREF9074_RS00275 and HMPREF9074_RS02150 and HMPREF9074_RS04415 and HMPREF9074_RS04410 and HMPREF9074_RS02130 and HMPREF9074_RS02980 and HMPREF9074_RS03420 and HMPREF9074_RS02155 and HMPREF9074_RS04420 and HMPREF9074_RS06430 and HMPREF9074_RS05675 and HMPREF9074_RS09430 and HMPREF9074_RS01415 and HMPREF9074_RS00270 and HMPREF9074_RS02190 and HMPREF9074_RS02220 and HMPREF9074_RS07935 and HMPREF9074_RS03545 and HMPREF9074_RS02135 and HMPREF9074_RS06885 and HMPREF9074_RS06915 and HMPREF9074_RS02110 and HMPREF9074_RS02145 and HMPREF9074_RS02115 and HMPREF9074_RS02175 and HMPREF9074_RS03110 and HMPREF9074_RS04840 and HMPREF9074_RS02650 and unknown gene and HMPREF9074_RS09750 and HMPREF9074_RS02105 and HMPREF9074_RS05380 and HMPREF9074_RS02200 and HMPREF9074_RS02090 and HMPREF9074_RS01985 and HMPREF9074_RS02205 and HMPREF9074_RS02080 and HMPREF9074_RS02940 and unknown gene and HMPREF9074_RS07645 and HMPREF9074_RS11190 and HMPREF9074_RS08740 and HMPREF9074_RS01465 and HMPREF9074_RS02085 and HMPREF9074_RS02125 and unknown gene and HMPREF9074_RS02180 and (HMPREF9074_RS01450 or HMPREF9074_RS01455) and unknown gene and HMPREF9074_RS02170 and HMPREF9074_RS02225 and HMPREF9074_RS07775 and HMPREF9074_RS02240 and HMPREF9074_RS05385 and HMPREF9074_RS03125 and HMPREF9074_RS02140 and HMPREF9074_RS02195 and unknown gene and HMPREF9074_RS05830 and HMPREF9074_RS11165 and HMPREF9074_RS01460 and HMPREF9074_RS02120 and HMPREF9074_RS01325 and HMPREF9074_RS11070 and HMPREF9074_RS03120 and unknown gene and HMPREF9074_RS04630 and HMPREF9074_RS04845.
- => RNA transcription in the cytosol. RNA transcription, encoded by unknown gene and HMPREF9074_RS03190 and HMPREF9074_RS05920 and unknown gene and HMPREF9074_RS01510 and HMPREF9074_RS05550 and unknown gene and HMPREF9074_RS04400 and HMPREF9074_RS08880 and HMPREF9074_RS00980 and HMPREF9074_RS02065 and unknown gene and HMPREF9074_RS04615.
Boundary reactions, cytosol, leaves the system: 4-Hydroxy-benzyl alcohol; 5-deoxyribose.
Boundary reactions, cytosol, both ways: 4,5-dihydroxy-2,3-pentanedione; Produced biomass.
Boundary reactions, extracellular space, both ways: 1-hydroxy S-ibuprofen; 1-hydroxy S-ibuprofen-glucuronide; 1-OH-midazolam-glucuronide; 1-OH-midazolam; meso-2,6-Diaminoheptanedioate; 2-hydroxy-atorvastatin-acid / ortho-hydroxy-atorvastatin acid; 2-hydroxy-atorvastatin-acyl-glucuronide; 2-hydroxy-atorvastatin-lactone / ortho-hydroxy-atorvastatin lactone; 2-hydroxy-atorvastatin-lactone-glucuronide; 2-hydroxy-S-ibuprofen; 2-hydroxy S-ibuprofen-glucuronide; 2-Hydroxycarbamazepine; 2-Hydroxy Carbamazepine Glucuronide; 2-Hydroxymetronidazole; 2-Hydroxymetronidazole Glucuronide; 3-hydroxy S-ibuprofen; 3-hydroxy S-ibuprofen-glucuronide; 3-methoxy-acetaminophen; 3-Hydroxycarbamazepine; 3-Hydroxy Carbamazepine Glucuronide; 3-Hydroxydesloratadine; 3-Hydroxydesloratadine Glucuronide; 3-Hydroxy N-Desethylamiodarone (3-Hydroxy_MDEA) (M8); 3-Hydroxy N-Desethylamiodarone Glucuronide (3-Hydroxy_MDEA_Glc) (M15); 3-Hydroxymorphinan; 3-Hydroxymorphinan O-Glucuronide; 4-Dehydroxytempol; 4-Dehydroxytempol 1-O-Glucuronide; 4-OH-midazolam-glucuronide; 4-Hydroxydiclofenac; 4-Hydroxydiclofenac Glucuronide; 4-Hydroxybenzyl Ketoprofen; 4-Hydroxybenzyl Ketoprofen Glucuronide; 4-Hydroxy Levamisole (M1); 4-Hydroxy Levamisole Glucuronide; 4-Hydroxymethamphetamine; 4-Hydroxymethamphetamine Glucuronide; 4-Hydroxypropanolol; 4-Hydroxypropranolol Glucuronide; 4-Hydroxytriazolam; 4-Hydroxy Triazolam Glucuronide; 4-Hydroxyvoriconazole; 4-Hydroxyvoriconazole Glucuronide; 4-OH-midazolam; 5-Hydroxy-Sulfapyridine; 5-Hydroxy-Sulfapyridine-O-Glucuronide; 5-hydroxy-fluvastatin; 5-hydroxy-fluvastatin-glucuronide; 6-beta-OH-gliclazide; 6-beta-OH-gliclazide-glucuronide; 6-hydroxy-fluvastatin; 6-hydroxy-fluvastatin-glucuronide; 7-Aminoclonazepam; 7-beta-OH-gliclazide; 7-beta-OH-gliclazide-glucuronide; 7-hydroxy-Efavirenz; 7-hydroxy-Efavirenz Glucuronide; 8,14-Dihydroxyefavirenz; 8,14-Dihydroxyefavirenz Glucuronide; 8-hydroxy-Efavirenz; 8-hydroxy-Efavirenz Glucuronide; chenodeoxycholate; N-Hydroxylated Phenacetin; N-Hydroxylated Phenacetin Glucuronide; R-6-Hydroxywarfarin; R-6-Hydroxywarfarin Glucuronate; R-7-Hydroxywarfarin; R-7-Hydroxy Warfarin Glucuronate; R-8-Hydroxywarfarin; R-8-Hydroxywarfarin Glucuronate; S-4-Hydroxywarfarin; S-4-Hydroxywarfarin Glucuronate; S-6-Hydroxywarfarin; S-6-Hydroxywarfarin Glucuronate; Acetate; Acetyl 4-Aminobenzoylglycine; Acetyl 4-Aminobenzoylglycine Glucuronide; acetaminophen/ paracetamol; Acetaminophen Glucuronide; Acetaminophen glucuronide; Adenosine; Adenosylcobalamin; S-Adenosyl-L-homocysteine; L-alanyl-L-aspartate; L-alanyl-L-glutamine; L-alanyl-L-glutamate; L-alanylglycine; L-alanyl-L-histidine; L-alanyl-L-leucine; L-alanyl-L-threonine; 4-Hydroxyalprazolam; 4-Hydroxyalprazolam Glucuronide; Alpha-Hydroxyalprazolam; Alpha-Hydroxyalprazolam Glucuronide; Desmethylalfentanil (AM14); Desmethylalfentanil Glucuronide (AM14 Glucuronide); AM1c (cyclosporine); AM1c-glucuronide (cyclosporine); N-(4-Hydroxyphenyl)Propanamide (AM5); N-(4-Hydroxyphenyl)Propanamide Glucuronide (AM5 Glucuronide); Desmethylnoralfentanil (AM6); Desmethylnoralfentanil Glucuronide (AM6 Glucuronide); Amiodarone; Carboxylamiodarone (M12); Carboxylamiodarone Glucuronide (M19); Amiodarone Glucuronide (M16); 4-Aminobenzoylglycine; 4-Aminobenzoylglycine Glucuronide; Oxidation Product Of M3 M6; Amantadine M6 Glucuronide; 7-Amino Nitrozepam; L-arginine; atorvastatin-acid; atorvastatin-acyl-glucuronide / G2; atorvastatin-ether-glucuronide -G1; atorvastatin-lactone; atorvastatin-lactone-ether-glucuronide / G3; (Bis-(P-Hydroxyphenyl)-Pyridyl-2-Methane; Bis-(P-Hydroxy-Phenyl)-Pyridyl-2-Methane Glucuronide; BILR 355; BILR M10; BILR M12; BILR M14; BILR M15; BILR M16; BILR M7; Brivudine; Bosentan; Bosentan Glucuronide; (E)-5-(2-Bromovinyl)Uracil; benzoate; Benzoic Acid Glucuronide; calcium(2+); S-carboxy ibuprofen; S-carboxy ibuprofen glucuronide; Cob(I)alamin; Cob(II)alamin; Carbamazepine; Carbamazepine Glucuronide; Cadmium; CD6168; CD6168 Glucuronide; L-cysteinylglycine; Chloramphenicol; Chloramphenicol 3-Glucuronide; Cholate; Chloride; Celecoxib; Carboxycelecoxib; Carboxycelecoxib Glucuronide.
Boundary reactions, extracellular space, both ways: Celecoxib Glucuronide; Clopidogrel Carboxylic Acid; Clopidogrel Acyl-Beta-D-Glucuronide; Carbon dioxide; Co2+; cerivastatin-M1; cerivastatin-M23; Cu2+; cerivastatin-M1-glucuronide; cerivastatin-M23-glucuronide; L-cysteine; Cytidine; Clonazepam; Deaminated Amiodarone (M5); Deaminated Amiodarone Glucuronide (M14); 2-deoxyadenosine; Diclofenac; Diclofenac Acyl Glucuronide; Deoxycytidine; Di-N-Desethylamiodarone (DDEA); Di-N-Desethylamiodarone Glucuronide Conjugate (DDEA_Glc); Desmethylastemizole; Desmethylastemozole Glucuronide; Gemcitabine; 2,2-Difluorodeoxyuridine; glycochenodeoxycholate; Deoxyguanosine; Digoxin; Digoxin 16-Glucuronide; Deoxyinosine; Deleobuvir; Deleobuvir Glucuronide; 5-O-Desmethyl Donepezil; 6-O-Desmethyldonepezil; Donepezil Metabolite M11; Donepezil Metabolite M12; Donepezil Metabolite M13; Donepezil Metabolite M14; Donepezil Metabolite M9; Etravarine Dihydroxylated (M4, M5, M6); Etravarine Dihydroxylated Glucuronide; Dihydroxyvoriconazole; Dihydroxyvoriconazole Glucuronide; Deoxyuridine; Dextrorphan; Dextrorphan O-Glucuronide; Efavirenz; Efavirenz Glucuronide; Eltrombopag; Eltrombopag Glucuronide (M2); Eltrombopag M3 (Glucuronide Conjugate); Eltrombopag M4 (Glucuronide Conjugate); Estradiol c; 17beta-estradiol 3-glucosiduronic acid; Estriol c; 16-Glucuronide-estriol; Estrone cytosol; estrone 3-glucosiduronic acid; Ezetimibe; Ezetimibe Glucuronide; Fe2+; Fe3+; D-Fructose; Fumarate; fluvastatin; fluvstatin-glucuronide; des-isopropyl-dihydro-fluvastatin-tetranor; des-isopropyl-dihydro-fluvastatin-tetranor-glucuronide; D-Galactose; glycolaldehyde; glycocholate; glucuronide-conjugate of 3-methoxy-acetaminophen; D-glucuronate; Galantamine; Galantamine Glucuronide; L-glutamate; Glycine; Glycyl-L-asparagine; Glycyl-L-aspartate; Gly-Cys; Glycyl-L-glutamine; Glycyl-L-glutamate; Glycylleucine; Glycyl-L-methionine; Glycylphenylalanine; Glycylproline; Glycyl-L-tyrosine; Gemfibrozil; Gemfibrozil 1-O-Beta-Glucuronide; Gemfibrozil M1 (4-Ring Hydroxylated Metabolite); Gemfibrozil M2 (Benzyl Alcohol Metabolite); Gemfibrozil M3 (Benzoic Acid Metabolite); M3 Glucuronide; M2 Glucuronide; M1 Glucuronide; glucuronide-thiomethyl-acetaminophen conjugate; proton; Water; Hg2+; L-histidine; Hesperetin; Hesperetin 3,7-Diglucuronide; Hesperetin 3-O-Glucuronide (Aglycone Of Hesperidin); Hesperetin 3-O-Sulfate; Hesperetin 3-O-Glucuronide 7-Sulfate; Hesperetin 7-O-Glucuronide (Aglycone Of Hesperidin); Hesperetin 7-O-Sulfate; Hesperetin 7-O-Glucuronide 3-Sulfate; ibuprofen-S; ibuprofen acyl glucuronide; L-isoleucine; Indomethacin; Indomethacin Glucuronide; Inosine; Indinavir; Indanyl Glucuronide M1; Isocaproate; Isosorbide 5-Mononitrate; Isosorbide 5-Mononitrate 2-Beta-D-Glucuronide; Isovalerate, 3-Methylbutanoate; potassium; Ketoprofen (2-(3-Benzoylphenyl)Propionic Acid); Ketoprofen Glucuronide; D-lactate; L-lactate; Lactulose; L-leucine; Losartan-E3174/ losartan-M6; Losartan; Losartan-N1-glucuronide; Losartan-M4 (glucuronide derivative); Losartan-N2-glucuronide / Losartan-M7; Midazolam; Midazolam Glucuronide; Midazolam-Glucuronide; L-methionine; L-methionyl-L-alanine; magnesium; Misonidazole; Misonidazole Glucuronide; Mn2+; Menaquinone 7; Morphine; Morphine 3-Glucuronide; Morphine 6-Glucuronide; Metronidazole; Metronidazole Beta-D-Glucuronide; Nitrous oxide; Sodium; Nitrosochloramphenicol.
Boundary reactions, extracellular space, both ways: Ammonium; NMN; Nitric oxide; Nitrite; Nitrate; Nisoldipine (M5); Nisoldipine (M5) Glucuronide; Norverapamil; Norverapamil Glucuronide; Nitrazepam, Benzalin, Neozepam; O2; octadecanoate (n-C18:0); O-Desmethylepigalantamine; O-Desmethylepigalantamine Glucuronide; O-Desmethylgalantamine; O-Desmethylgalantamine Glucuronide; Etravarine Monohydroxylated (M1, M2, M3); Etravarine Monohydroxylated Glucuronide (M7); P-Hydroxyphenobarbital; Phenobarbital O-Glucuronide; Ornithine; Lead; L-phenylalanine; Protoheme; p-hydroxyphenylpropionic acid; 3-(3-Hydroxyphenyl)Propionate Glucuronide; Phenacetin Glucuronide; hydrogenphosphate; (R)-Pantothenate; Diphosphate; L-proline; Probenecid; Probenecid Acyl Beta-D-Glucuronide; Prontosil; Prontosil Glucuronide; Propranolol; Propranolol Glucuronide; Paroxetine Mi; Paroxetine Mii; Paroxetine Mii Glucuronide; Paroxetine Mi Glucuronide; Putrescine; pitavastatin; pitavastatin-glucuronide; pravastatin; pravastatin glucuronide; R406; Lactam N-Glucuronide Of R406; R529; Glucuronide R529; R788 (Fostamatinib); Regorafenib; regorafenib-N-ß-glucuronide; Repaglinide; Repaglinide Acyl-Beta-D-Glucuronide; SKF 104557 (N-Despropyl Ropinirole); SKF 104557 Carbamyl Glucuronide; SKF 96990; SKF 96990 Glucuronide; Hydroxy Ropinirole; SKF 89124 Glucuronide; rosuvastatin; rosuvastatin-glucuronide; Sb-611855 (Intermediate Of M3); Sb_Y (Intermediate Of M4); SCH 488128; SCH 57871; SCH 57871 Glucuronide; L-serine; Nw 1689 (N-Dealkylated Safinamide); Nw 1689 Acyl Glucuronide; Sulfathiazole; Sulfathiazole Glucuronide; Siroheme; simvastatin-acyl-glucuronide; 2-Sulfamoylacetylphenol; 2-Sulfamoylacetylphenol Glucuronide; simvastatin dihydroxy acid form; SN-38; SN38 glucuronide; sulfate; Spermidine; Sulfinpyrazone; Sulfinpyrazone Glucuronide; Sulfinpyrazone Sulfone; Sulfinpyrazone Sulfone Glucuronide; Sorivudine; Sitagliptin; Sitagliptin M3 (Ether Glucuronide Conjugate Of A Hydroxylated Derivative); Sitagliptin M4 (N-Carbomyl Glucuronide Conjugate); Succinate; N-(2-Methyl-3-Chlorophenyl)-Anthranilic Acid; Taurine; taurocholate; taurochenodeoxycholate; Troglitazone; Troglitazone Glucuronide; Thiamin; L-threonine; thiomethyl-sulphoxide-conjugate-acetaminophen; Thymidine; Tolfenamic Acid; Tolfenamic Acid 1A; Tolfenamic Acid 1B; Tolfenamic Acid 1X; Tolfenamic Acid 2; Tolfenamic Acid 2A; Tolfenamic Acid 3; Tolfenamic Acid 4; N-(2-Hydroxymethyl-3-Chlorophenyl)-Anthranilic Acid; N-(2-Hydroxymethyl-3-Chloro-4-Hydroxyphenyl)-Anthranilic Acid; N-(2-Formyl-3-Chlorophenyl) Anthranilic Acid; N-(2-Methyl-3- Chloro-4-Hydroxyphenyl)-Anthranilic Acid; Tolfenamic Acid M4A; N-(2-Methyl-3-Chloro-5-Hydroxyphenyl)-Anthranilic Acid; Tolfenamic Acid M5A; Tolfenamic Acid M5B; N-(2-Carboxy-3-Chlorophenyl)-Anthranilic Acid; N-(2-Methyl-3-Chloro-4-Metoxyphenyl)-Anthranilic Acid; Telmisartan; Telmisartan Glucuronide; thiomethyl-conjugate-acetaminophen; Tolcapone; Tolcapone N-Acetyl Amino Metabolite; Tolcapone N-Acetyl Amino Glucuronide; Tolcapone Amine Derivative; Tolcapone Amine Glucuronide; Tolcapone 3-Beta-D-Glucuronide; Tempol 1-O-Glucuronide And 4-O-Glucoside; Tempol 4-O-Glucoside; Tempol 4-O-Glucuronide; Tempol Hydroxylamine; thiomethyl-sulphoxide-acetaminophen-glucuronide; tetradecanoate (n-C14:0); L-tyrosine; Uridine; L-valine; Zinc.